Organism: Rattus norvegicus (translated from human by orthology)

Regulation collected from pathway and interaction resources:
Signalling regulators without a cited paper, each activates [this gene product]: A0A0G2QBZ5, Ppara, Rxra, Rxrg [Wang]

Target: Acaa1b
Identifier: P07871
Protein name: 3-ketoacyl-CoA thiolase B, peroxisomal